# Protein biosynthesis > ribosome biogenesis > large ribosomal subunit (LSU) > LSU proteome > component RPL24

Organism: Saccharum spontaneum
Source: MapMan bin assignment (PLAZA 5.0)

Genes assigned to this bin (3):
- Sspon.07G0021710-2C
- Sspon.07G0021710-1P
- Sspon.07G0021710-1B

Identifier: 17.1.2.1.25
Parent bin: Protein biosynthesis > ribosome biogenesis > large ribosomal subunit (LSU) > LSU proteome
